Trehalose biosynthesis in Bradyrhizobium betae

Class: Glycan biosynthesis. Proteins placed by automatic annotation (unreviewed entries).

Member: trehalose-phosphatase (EC 3.1.3.12). Genes: B5V03_30045 (A0A4Q1UQW3)
  alpha,alpha-trehalose 6-phosphate + H2O = alpha,alpha-trehalose + phosphate [RHEA:23420]
Other members. Genes: B5V03_05155 (A0A4Q1VK24)
